Organism: Homo sapiens
Evidence: text mining, prediction, high-throughput screens or automatic expansion of pathway diagrams; not curated as such by hand

Text-mined or predicted regulation:
PRDM14 (PR domain zinc finger protein 14) regulates transcription of [this gene product] [PAZAR, DoRothEA confidence D; PMID 20953172]
Transcription factors without a cited paper, each regulates transcription of [this gene product]: CTCF, ESR1, ETS1, GATA2, GATA3, HNF4A, STAT1, TFAP2C, ZNF263 [PAZAR, DoRothEA confidence D]; E2F4, FOXA1 [ARACNe-GTEx, PAZAR, DoRothEA confidence D]; E2F5, ETV1, GRHL2, TEAD2, ZNF197, ZNF589, ZNF639, ZNF766 [ReMap, DoRothEA confidence D]; KLF5 [ARACNe-GTEx, ReMap, DoRothEA confidence C]; NRF1, SETDB1 [ENCODE-proximal]

Target: CANT1
Identifier: Q8WVQ1
Protein name: Soluble calcium-activated nucleotidase 1